Glycolysis / Gluconeogenesis in Salinimicrobium terrae DSM 17865
Subsystem of EMBL GEMs Salinimicrobium terrae DSM 17865, a genome-scale metabolic model of Salinimicrobium terrae DSM 17865. It holds 23 reactions and 33 genes.
The model file names no subsystems; reactions are grouped by the subsystem or pathway that their identifiers have in BiGG, VMH, KEGG or MetaCyc, so a group may be only a fragment of its pathway.

- Ethanol + Nicotinamide adenine dinucleotide phosphate <=> Acetaldehyde + H+ + Nicotinamide adenine dinucleotide phosphate - reduced in the cytosol. Alcohol dehydrogenase (ethanol, NADP) (EC 1.1.1.1, 1.1.1.184, 1.1.1.2), encoded by WP_029033708.1 or WP_029034181.1 or WP_029034838.1.
- D-Glycerate 2-phosphate <=> H2O + Phosphoenolpyruvate in the cytosol. Enolase (EC 4.2.1.11), encoded by WP_029035492.1.
- ADP + H+ + Phosphoenolpyruvate => ATP + Pyruvate in the cytosol. Pyruvate kinase (EC 2.7.1.40), encoded by WP_029033082.1 or WP_029033085.1.
- Coenzyme A + Nicotinamide adenine dinucleotide + Pyruvate => Acetyl-CoA + CO2 + Nicotinamide adenine dinucleotide - reduced in the cytosol. Pyruvate dehydrogenase (EC 2.3.1.12), encoded by WP_029033432.1 and WP_029033511.1 and WP_029035429.1 and WP_029035430.1.
- Beta D glucose 6 phosphate <=> D-Fructose 6-phosphate in the cytosol. Glucose 6 phosphate isomerase (EC 5.3.1.9), no gene assigned.
- ATP + D-Fructose 6-phosphate => ADP + D-Fructose 1,6-bisphosphate + H+ in the cytosol. Phosphofructokinase (EC 2.7.1.11), encoded by WP_029033479.1 or WP_029033601.1.
- D-Fructose 1,6-bisphosphate <=> Dihydroxyacetone phosphate + Glyceraldehyde 3-phosphate in the cytosol. Fructose-bisphosphate aldolase (EC 4.1.2.13), encoded by WP_029034977.1 or WP_029035210.1.
- Dihydroxyacetone phosphate <=> Glyceraldehyde 3-phosphate in the cytosol. Triose-phosphate isomerase (EC 5.3.1.1), encoded by WP_029034289.1 or WP_029035540.1.
- Glyceraldehyde 3-phosphate + Nicotinamide adenine dinucleotide + Phosphate <=> 3-Phospho-D-glyceroyl phosphate + H+ + Nicotinamide adenine dinucleotide - reduced in the cytosol. Glyceraldehyde-3-phosphate dehydrogenase (EC 1.2.1.59), encoded by WP_029033478.1 or WP_029034687.1 or WP_051286528.1.
- 3-Phospho-D-glyceroyl phosphate + H+ + Nicotinamide adenine dinucleotide phosphate - reduced => Glyceraldehyde 3-phosphate + Nicotinamide adenine dinucleotide phosphate + Phosphate in the cytosol. Glyceraldehyde-3-phosphate dehydrogenase (NAD(P)+) (phosphorylating) (EC 1.2.1.59), encoded by WP_051286528.1.
- 3-Phospho-D-glycerate + ATP <=> 3-Phospho-D-glyceroyl phosphate + ADP in the cytosol. Phosphoglycerate kinase (EC 2.7.2.3), encoded by WP_029034289.1.
- D-Fructose 1,6-bisphosphate + H2O => D-Fructose 6-phosphate + Phosphate in the cytosol. Fructose-bisphosphatase (EC 3.1.3.11), encoded by WP_029034489.1.
- D-Glucose 6-phosphate <=> D-Fructose 6-phosphate in the cytosol. Glucose-6-phosphate isomerase (EC 5.3.1.9), encoded by WP_029033916.1.
- Nicotinamide adenine dinucleotide + Dihydrolipolprotein => H+ + Nicotinamide adenine dinucleotide - reduced + Lipoylprotein in the cytosol. Glycine-cleavage complex (EC 1.8.1.4), encoded by WP_029033147.1 or WP_029033511.1.
- GTP + Oxaloacetate => CO2 + GDP + Phosphoenolpyruvate in the cytosol. PEPCK re (EC 4.1.1.32), encoded by WP_029034032.1.
- D-Glycerate 2-phosphate <=> 3-Phospho-D-glycerate in the cytosol. Phosphoglycerate mutase (EC 5.4.2.12), encoded by WP_029034692.1 or WP_029035240.1.
- D-Glucose 6-phosphate + H2O => D-Glucose + Phosphate in the cytosol. Glucose-6-phosphate phosphatase (EC 3.1.3.9), encoded by WP_029033245.1.
- ATP + D-Glucose => ADP + D-Glucose 6-phosphate + H+ in the cytosol. Hexokinase (D-glucose:ATP) (EC 2.7.1.2), encoded by WP_029034246.1 or WP_051286298.1.
- Glycogen => Branching glycogen in the cytosol. 1,4-alpha-glucan branching enzyme (glycogen -> bglycogen) (EC 2.4.1.18), encoded by WP_083961656.1.
- Branching glycogen + Phosphate => D-Glucose 1-phosphate in the cytosol. Glycogen phosphorylase (EC 2.4.1.1), encoded by WP_029034603.1.
- ATP + D-Glucose 1-phosphate + H+ => ADPglucose + Diphosphate in the cytosol. Glucose-1-phosphate adenylyltransferase (EC 2.7.7.27), no gene assigned.
- ADPglucose => ADP + Glycogen + H+ in the cytosol. Glycogen synthase (ADPGlc) (EC 2.4.1.21), encoded by WP_029033011.1 or WP_029033960.1 or WP_029034608.1.
- Glycogen + Phosphate => D-Glucose 1-phosphate in the cytosol. Glycogen phosphorylase, encoded by WP_029034603.1 or WP_083961656.1.

Genes: WP_029033708.1, WP_029034181.1, WP_029034838.1, WP_029035492.1, WP_029034977.1, WP_029035210.1, WP_029034489.1, WP_029033245.1, WP_029033478.1, WP_029034687.1, WP_051286528.1, WP_029033147.1, WP_029033511.1, WP_083961656.1, WP_029034603.1, WP_029033011.1, WP_029033960.1, WP_029034608.1, WP_029034246.1, WP_051286298.1, WP_029033432.1, WP_029035429.1, WP_029035430.1, WP_029034032.1, WP_029033479.1, WP_029033601.1, WP_029033916.1, WP_029034289.1, WP_029034692.1, WP_029035240.1, WP_029033082.1, WP_029033085.1, WP_029035540.1